# RNA biosynthesis > DNA-dependent RNA polymerase (Pol) complexes > Pol I-V shared regulatory components > subunit 5

Organism: Oryza brachyantha
Source: MapMan bin assignment (PLAZA 5.0)

Genes assigned to this bin (4):
LOC102701668 LOC102717295 OB04G24080 OB12G12650

Identifier: 15.1.6.3
Parent bin: RNA biosynthesis > DNA-dependent RNA polymerase (Pol) complexes > Pol I-V shared regulatory components
